Organism: Fragaria vesca
Source: MapMan bin assignment (PLAZA 5.0)

Polynucleotide phosphorylase (2):
FvH4_1g28580, FvH4_6g51050

Exoribonuclease (1):
FvH4_6g13600

Endoribonuclease (1):
FvH4_6g40410

Exo-/endoribonuclease (2):
FvH4_5g08040, FvH4_5g07980

Endoribonuclease (3):
FvH4_2g23570, FvH4_4g12070, FvH4_6g07910

Exoribonuclease (1):
FvH4_3g19250

Endoribonuclease (1):
FvH4_1g23660

Endoribonuclease (1):
FvH4_4g12940

Endoribonuclease (2):
FvH4_2g35220, FvH4_2g35230

MapMan bin: RNA processing > organelle machinery > ribonuclease activities
Identifier: 16.11.1
Parent bin: RNA processing > organelle machinery
Child terms with annotated genes: RNA processing > organelle machinery > ribonuclease activities > polynucleotide phosphorylase (PNP) (2); RNA processing > organelle machinery > ribonuclease activities > exoribonuclease (RNase R) (1); RNA processing > organelle machinery > ribonuclease activities > endoribonuclease (RNase E) (1); RNA processing > organelle machinery > ribonuclease activities > exo-/endoribonuclease (RNase J) (2); RNA processing > organelle machinery > ribonuclease activities > endoribonuclease (CSP41) (3); RNA processing > organelle machinery > ribonuclease activities > exoribonuclease (ERIL) (1); RNA processing > organelle machinery > ribonuclease activities > endoribonuclease (MNU) (1); RNA processing > organelle machinery > ribonuclease activities > endoribonuclease (RNC3/4) (1); RNA processing > organelle machinery > ribonuclease activities > endoribonuclease (YbeY) (2)
